L-threonine biosynthesis in Saccharothrix carnea

Class: Amino-acid biosynthesis. Proteins placed by automatic annotation (unreviewed entries).

Sub-pathway: L-threonine from L-aspartate
Step 1 of 5: aspartate kinase (EC 2.7.2.4). Genes: B0I31_105556 (A0A2P8IAW5)
  L-aspartate + ATP = 4-phospho-L-aspartate + ADP [RHEA:23776]
Step 2 of 5: aspartate-semialdehyde dehydrogenase (EC 1.2.1.11). Genes: asd (B0I31_105557, A0A2P8IAW0)
  L-aspartate 4-semialdehyde + phosphate + NADP(+) = 4-phospho-L-aspartate + NADPH + H(+) [RHEA:24284]
Step 3 of 5: homoserine dehydrogenase (EC 1.1.1.3). Genes: B0I31_101684 (A0A2P8IJ31)
  L-homoserine + NAD(+) = L-aspartate 4-semialdehyde + NADH + H(+) [RHEA:15757]
  L-homoserine + NADP(+) = L-aspartate 4-semialdehyde + NADPH + H(+) [RHEA:15761]
Step 4 of 5: homoserine kinase (EC 2.7.1.39). Genes: thrB (B0I31_101682, A0A2P8IJ13)
  L-homoserine + ATP = O-phospho-L-homoserine + ADP + H(+) [RHEA:13985]
Step 5 of 5: threonine synthase (EC 4.2.3.1). Genes: B0I31_101683 (A0A2P8IJ32)
  O-phospho-L-homoserine + H2O = L-threonine + phosphate [RHEA:10840]
